Organism: Xenorhabdus thuongxuanensis. Proteins placed by automatic annotation (unreviewed entries).

Sub-pathway: L-valine from pyruvate
Step 1 of 4: acetolactate synthase (EC 2.2.1.6). Genes: Xentx_02659 (A0A1Q5TWX7), ilvH (Xentx_01043, A0A1Q5U688), Xentx_01042 (A0A1Q5U6A4)
  2 pyruvate + H(+) = (2S)-2-acetolactate + CO2 [RHEA:25249]
Step 2 of 4: ketol-acid reductoisomerase (NADP(+)) (EC 1.1.1.86); ketol-acid reductoisomerase [NAD(P)(+)] (EC 1.1.1.383). Genes: ilvC (Xentx_02653, A0A1Q5TWY5)
  (2R)-2,3-dihydroxy-3-methylbutanoate + NADP(+) = (2S)-2-acetolactate + NADPH + H(+) [RHEA:22068]
  (2R,3R)-2,3-dihydroxy-3-methylpentanoate + NADP(+) = (S)-2-ethyl-2-hydroxy-3-oxobutanoate + NADPH + H(+) [RHEA:13493]
Step 3 of 4: dihydroxy-acid dehydratase (EC 4.2.1.9). Genes: ilvD (Xentx_02656, A0A1Q5TX17)
  (2R,3R)-2,3-dihydroxy-3-methylpentanoate = (S)-3-methyl-2-oxopentanoate + H2O [RHEA:27694]
  (2R)-2,3-dihydroxy-3-methylbutanoate = 3-methyl-2-oxobutanoate + H2O [RHEA:24809]
Step 4 of 4: branched-chain-amino-acid transaminase (EC 2.6.1.42). Genes: ilvE (Xentx_02657, A0A1Q5TX10)
  L-leucine + 2-oxoglutarate = 4-methyl-2-oxopentanoate + L-glutamate [RHEA:18321]
  L-valine + 2-oxoglutarate = 3-methyl-2-oxobutanoate + L-glutamate [RHEA:24813]
  L-isoleucine + 2-oxoglutarate = (S)-3-methyl-2-oxopentanoate + L-glutamate [RHEA:24801]

Pathway: L-valine biosynthesis (amino-acid biosynthesis) in Xenorhabdus thuongxuanensis.
